Organism: Pseudonocardia bannensis. Proteins placed by automatic annotation (unreviewed entries).

Sub-pathway: L-cysteine from L-homocysteine and L-serine
Step 1 of 2: cystathionine beta-synthase (EC 4.2.1.22). Genes: HF519_19350 (A0A848DLV3)
  L-homocysteine + L-serine = L,L-cystathionine + H2O [RHEA:10112]

Pathway: L-cysteine biosynthesis (amino-acid biosynthesis) in Pseudonocardia bannensis.
